Organism: Micromonas commoda
Source: MapMan bin assignment (PLAZA 5.0)

Genes assigned to this bin (1):
- MCO14G288

MapMan bin: Coenzyme metabolism > lipoic acid biosynthesis > lipoate synthase
Identifier: 7.15.1
Parent bin: Coenzyme metabolism > lipoic acid biosynthesis
